Carbohydrate-active enzymes of one genome, by CAZy family (locus or protein name [GenBank protein]).
Glycoside Hydrolases (GH) in 52 proteins; GlycosylTransferases (GT) in 42 proteins; Carbohydrate Esterases (CE) in 5 proteins; Carbohydrate-Binding Modules (CBM) in 8 proteins

GH1
  HUS2011_1826 (CelA) [CCQ28704.2]
  HUS2011_3218 (AscB) [CCQ30096.2]
  HUS2011_3433 (BglA) [CCQ30311.2]
  HUS2011_4486 (BglB) [CCQ31364.2]
GH2
  HUS2011_0375 (LacZ) [CCQ27254.2]
  HUS2011_1953 (UidA) [CCQ28831.2]
  HUS2011_3723 (EbgA) [CCQ30601.2]
GH3
  HUS2011_1376 (NagZ) [CCQ28254.2]
  HUS2011_2641 (BglX) [CCQ29519.2]
GH4
  HUS2011_4445 (fragment) [CCQ31323.2]
  HUS2011_2129 (ChbF) [CCQ29007.2]
  HUS2011_4890 (MelA) [CCQ31768.2]
  HUS2011_4446 (fragment) [CCQ31324.2]
GH8
  HUS2011_4207 (BcsZ) [CCQ31085.2]
GH13
  HUS2011_4264 (fragment) [CCQ31142.2]
  HUS2011_1630 [CCQ28508.2]
  HUS2011_2400 (AmyA) [CCQ29278.2]
  HUS2011_5060 (TreC) [CCQ31938.2]
  HUS2011_4263 (fragment) [CCQ31141.2]
GH23
  HUS2011_3379 (fragment) [CCQ30257.2]
  HUS2011_1445 (EmtA) [CCQ28323.2]
  HUS2011_3084 (MltF) [CCQ29962.2]
  HUS2011_3507 (MltC) [CCQ30385.2]
  HUS2011_5249 (SlT) [CCQ32127.2]
GH23+CBM50+CBM50
  HUS2011_0215 (MltD) [CCQ27094.1]
GH24
  HUS2011_1131 [CCQ28010.2]
  HUS2011_1539 [CCQ28417.2]
  HUS2011_1886 [CCQ28764.2]
  HUS2011_2307 (ArrQ) [CCQ29185.2]
  HUS2011_0815 (ArrD) [CCQ27694.2]
GH25
  HUS2011_2613 [CCQ29491.2]
GH31
  HUS2011_4354 [CCQ31232.2]
GH32
  HUS2011_2892 [CCQ29770.2]
GH37
  HUS2011_1449 (TreA) [CCQ28327.2]
  HUS2011_4193 (TreF) [CCQ31071.2]
GH38
  HUS2011_0751 (MngB) [CCQ27630.2]
GH63
  HUS2011_3727 [CCQ30605.2]
GH65
  HUS2011_1637 [CCQ28515.2]
GH73
  HUS2011_4261 [CCQ31139.2]
  HUS2011_1348 (FlgJ) [CCQ28226.2]
GH77
  HUS2011_4053 (MalQ) [CCQ30931.2]
GH102
  HUS2011_3339 (MltA) [CCQ30217.2]
GH103
  HUS2011_3201 (MltB) [CCQ30079.2]
GH186
  HUS2011_1313 (MdoG) (fragment) [CCQ28191.2]
  HUS2011_1711 (OpgD) [CCQ28589.2]
GHnc
  HUS2011_pI0102 (PilT) [CCE57598.2]
  HUS2011_pII0029 [CCE57646.2]
  HUS2011_1365 [CCQ28243.2]
GT1
  HUS2011_1213 [CCQ28092.2]
GT2
  HUS2011_0392 [CCQ27271.1]
  HUS2011_1180 (PgaC) [CCQ28059.2]
  HUS2011_1314 (OpgH) [CCQ28192.2]
  HUS2011_2544 [CCQ29422.2]
  HUS2011_2568 (WcaE) [CCQ29446.2]
  HUS2011_2572 (WcaA) [CCQ29450.2]
  HUS2011_2759 (ArnC) [CCQ29637.2]
  HUS2011_4209 (BcsA) [CCQ31087.2]
  HUS2011_4314 [CCQ31192.2]
GT4
  HUS2011_5141 (fragment) [CCQ32019.2]
  HUS2011_2546 [CCQ29424.2]
  HUS2011_2556 (WcaL) [CCQ29434.2]
  HUS2011_2563 (WcaI) [CCQ29441.2]
  HUS2011_2570 (WcaC) [CCQ29448.2]
  HUS2011_4322 (RfaK) [CCQ31200.2]
  HUS2011_4327 (RfaG) [CCQ31205.2]
GT5
  HUS2011_4068 (GlgA) [CCQ30946.2]
GT8
  HUS2011_4323 (RfaJ) [CCQ31201.2]
  HUS2011_4325 (RfaI) [CCQ31203.2]
GT9
  HUS2011_4319 (RfaF) [CCQ31197.2]
  HUS2011_4320 (RfaC) [CCQ31198.2]
  HUS2011_4328 (RfaQ) [CCQ31206.2]
GT19
  HUS2011_0189 (LpxB) [CCQ27068.1]
GT20
  HUS2011_2369 (OtsA) [CCQ29247.2]
GT26
  HUS2011_4557 (RffM) [CCQ31435.2]
GT28
  HUS2011_0090 (MurG) [CCQ26969.2]
GT30
  HUS2011_4329 (WaaA) [CCQ31207.2]
GT35
  HUS2011_4054 (MalP) [CCQ30932.2]
  HUS2011_4067 (GlgP) [CCQ30945.2]
GT51
  HUS2011_0154 (MrcB) [CCQ27033.1]
  HUS2011_3044 (PbpC) [CCQ29922.2]
  HUS2011_3864 (MtgA) [CCQ30742.2]
  HUS2011_4027 (MrcA) [CCQ30905.2]
GT56
  HUS2011_4555 (RffT) [CCQ31433.2]
GT83
  HUS2011_2762 (ArnT) [CCQ29640.2]
GT100
  HUS2011_2548 [CCQ29426.2]
GT119
  HUS2011_0658 (MrdB) [CCQ27537.2]
  HUS2011_0089 (FtsW) [CCQ26968.2]
GT120
  HUS2011_4556 (WzyE) [CCQ31434.2]
GT121
  HUS2011_4321 (RfaL) [CCQ31199.2]
GT122
  HUS2011_2547 [CCQ29425.2]
CE4+GH153
  HUS2011_1181 (PgaB) [CCQ28060.2]
CE8
  HUS2011_0787 [CCQ27666.2]
CE9
  HUS2011_0695 (NagA) [CCQ27574.2]
  HUS2011_3790 (AgaA) [CCQ30668.2]
CE11
  HUS2011_0096 (LpxC) [CCQ26975.2]
CBM34+GH13
  HUS2011_0433 (MalZ) [CCQ27312.2]
CBM48+GH13
  HUS2011_4070 (GlgX) [CCQ30948.2]
  HUS2011_4071 (GlgB) [CCQ30949.2]
CBM50
  HUS2011_3252 [CCQ30130.2]
  HUS2011_2261 [CCQ29139.2]
  HUS2011_3166 [CCQ30044.2]
  HUS2011_3395 [CCQ30273.2]

Together, these records describe Escherichia coli HUSEC2011.